16bestgem Ectocarpus crouaniorum 2c MALE: ubiquinol-6 biosynthesis from 4-aminobenzoate (yeast)
Organism: Ectocarpus crouaniorum
3 reactions and 6 genes.

1. p-aminobenzoate:hexaprenyldiphosphate heaxaprenyltransferase (RXN-14291)
   all-trans-hexaprenyl diphosphate + 4-aminobenzoate => 3-all trans-hexaprenyl-4-aminobenzoate + diphosphate  (cytosol)
   Genes: (E_crouaniorum_2c_M_contig19_4801_1 and E_crouaniorum_2c_M_contig19_4800_1) or (E_crouaniorum_2c_M_contig9_17658_1) or (E_crouaniorum_2c_M_contig9_17657_1) or (E_crouaniorum_2c_M_contig19_4801_1) or (E_crouaniorum_2c_M_contig19_4800_1)

2. 3-demethylubiquinol-6 3-O-methyltransferase (RXN3O-102)
   S-adenosyl-L-methionine + 3-demethylubiquinol-6 => H+ + ubiquinol-6 + S-adenosyl-L-homocysteine  (cytosol)
   Genes: E_crouaniorum_2c_M_contig11_1714_1

3. RXN3O-54
   2-all trans-hexaprenyl-6-methoxyhydroquinone + S-adenosyl-L-methionine => H+ + 2-all-trans-hexaprenyl-6-methoxy-3-methyl-1,4-benzoquinol + S-adenosyl-L-homocysteine  (cytosol)
   Genes: E_crouaniorum_2c_M_contig3_8724_1

Genes: E_crouaniorum_2c_M_contig19_4801_1, E_crouaniorum_2c_M_contig19_4800_1, E_crouaniorum_2c_M_contig9_17658_1, E_crouaniorum_2c_M_contig9_17657_1, E_crouaniorum_2c_M_contig11_1714_1, E_crouaniorum_2c_M_contig3_8724_1